MapMan bin: Photosynthesis > photophosphorylation > cytochrome b6/f complex > assembly > assembly factor (HCF222)
Species: Triticum dicoccoides
Database: MapMan bin assignment (PLAZA 5.0)
Identifier: 1.1.2.9.4
Parent bin: Photosynthesis > photophosphorylation > cytochrome b6/f complex > assembly

Genes assigned to this bin (2):
- LOC119274784 (uncharacterized LOC119274784)
- LOC119266985 (uncharacterized LOC119266985)
